D-alanine biosynthesis in Brevibacterium jeotgali

Class: Amino-acid biosynthesis. Proteins placed by automatic annotation (unreviewed entries).

Sub-pathway: D-alanine from L-alanine
Step 1 of 1: alanine racemase (EC 5.1.1.1). Genes: BJEO58_01853 (A0A2H1L5V5)
  L-alanine = D-alanine [RHEA:20249]
